AMP biosynthesis via de novo pathway in Streptococcus henryi

Class: Purine metabolism. Proteins placed by automatic annotation (unreviewed entries).

Sub-pathway: AMP from IMP
Step 1 of 2: adenylosuccinate synthase (EC 6.3.4.4). Genes: purA (SAMN02910293_00621, A0A1G6AVC8)
  IMP + L-aspartate + GTP = N(6)-(1,2-dicarboxyethyl)-AMP + GDP + phosphate + 2 H(+) [RHEA:15753]
Step 2 of 2: adenylosuccinate lyase (EC 4.3.2.2). Genes: SAMN02910293_01045 (A0A1G6BIQ2)
  N(6)-(1,2-dicarboxyethyl)-AMP = fumarate + AMP [RHEA:16853]
  (2S)-2-[5-amino-1-(5-phospho-beta-D-ribosyl)imidazole-4-carboxamido]succinate = 5-amino-1-(5-phospho-beta-D-ribosyl)imidazole-4-carboxamide + fumarate [RHEA:23920]
